AGORA2 Bifidobacterium animalis subsp animalis YL2: Glycolysis/gluconeogenesis
Organism: Bifidobacterium animalis subsp animalis YL2
18 reactions and 18 genes.

- Ethanol + Nicotinamide adenine dinucleotide ⇌ Acetaldehyde + proton + Nicotinamide adenine dinucleotide - reduced in the cytosol. alcohol dehydrogenase (ethanol) (EC 1.1.1.1, 1.1.1.71), encoded by Bifidobacterium_animalis_subsp_animalis_YL2__.RAST.CDS.1033 or Bifidobacterium_animalis_subsp_animalis_YL2__.RAST.CDS.229.
- D-Glycerate 2-phosphate ⇌ Water + Phosphoenolpyruvate in the cytosol. Enolase (EC 4.2.1.11), encoded by Bifidobacterium_animalis_subsp_animalis_YL2__.RAST.CDS.1322.
- ADP + proton + Phosphoenolpyruvate → ATP + Pyruvate in the cytosol. Pyruvate Kinase (EC 2.7.1.40), encoded by Bifidobacterium_animalis_subsp_animalis_YL2__.RAST.CDS.1354.
- L-lactate + Nicotinamide adenine dinucleotide ⇌ proton + Nicotinamide adenine dinucleotide - reduced + Pyruvate in the cytosol. L-Lactate Dehydrogenase (EC 1.1.1.27), encoded by Bifidobacterium_animalis_subsp_animalis_YL2__.RAST.CDS.1124 or Bifidobacterium_animalis_subsp_animalis_YL2__.RAST.CDS.297.
- ATP + D-Glucose 1-phosphate + proton → ADP alpha-D-glucoside(2-) + Diphosphate in the cytosol. glucose-1-phosphate adenylyltransferase (EC 2.7.7.27), encoded by unknown gene and Bifidobacterium_animalis_subsp_animalis_YL2__.RAST.CDS.1415.
- ATP + D-glucose → ADP + D-Glucose 6-phosphate + proton in the cytosol. Hexokinase (D-Glucose:ATP) (EC 2.7.1.1, 2.7.1.2), no gene assigned.
- D-Glucose 6-phosphate ⇌ beta-D-glucose 6-phosphate in the cytosol. alpha-D-Glucose 6-phosphate ketol-isomerase (EC 5.3.1.9), encoded by Bifidobacterium_animalis_subsp_animalis_YL2__.RAST.CDS.326.
- beta-D-glucose 6-phosphate ⇌ D-Fructose 6-phosphate in the cytosol. beta-D-Glucose 6-phosphate ketol-isomerase (EC 5.3.1.9), encoded by Bifidobacterium_animalis_subsp_animalis_YL2__.RAST.CDS.326.
- ATP + D-Fructose 6-phosphate → ADP + D-Fructose 1,6-bisphosphate + proton in the cytosol. Phosphofructokinase (EC 2.7.1.11), no gene assigned.
- D-Fructose 1,6-bisphosphate ⇌ Dihydroxyacetone phosphate + Glyceraldehyde 3-phosphate in the cytosol. Fructose-Bisphosphate Aldolase (EC 4.1.2.13), encoded by Bifidobacterium_animalis_subsp_animalis_YL2__.RAST.CDS.523.
- Dihydroxyacetone phosphate ⇌ Glyceraldehyde 3-phosphate in the cytosol. Triose-Phosphate Isomerase (EC 5.3.1.1), encoded by Bifidobacterium_animalis_subsp_animalis_YL2__.RAST.CDS.1478.
- Glyceraldehyde 3-phosphate + Nicotinamide adenine dinucleotide + hydrogenphosphate ⇌ 3-Phospho-D-glyceroyl phosphate + proton + Nicotinamide adenine dinucleotide - reduced in the cytosol. Glyceraldehyde-3-Phosphate Dehydrogenase (EC 1.2.1.12, 1.2.1.59), encoded by Bifidobacterium_animalis_subsp_animalis_YL2__.RAST.CDS.1175.
- 3-Phospho-D-glycerate + ATP ⇌ 3-Phospho-D-glyceroyl phosphate + ADP in the cytosol. Phosphoglycerate Kinase (EC 2.7.2.3), encoded by Bifidobacterium_animalis_subsp_animalis_YL2__.RAST.CDS.1477.
- D-Glucose 6-phosphate ⇌ D-Fructose 6-phosphate in the cytosol. Glucose-6-Phosphate Isomerase (EC 5.3.1.9), encoded by Bifidobacterium_animalis_subsp_animalis_YL2__.RAST.CDS.326.
- D-Glucose 1-phosphate ⇌ D-Glucose 6-phosphate in the cytosol. Phosphoglucomutase (EC 5.4.2.2, 5.4.2.5, 5.4.2.8), encoded by Bifidobacterium_animalis_subsp_animalis_YL2__.RAST.CDS.180 or Bifidobacterium_animalis_subsp_animalis_YL2__.RAST.CDS.1339.
- dihydrolipoamide + Nicotinamide adenine dinucleotide → proton + lipoamide + Nicotinamide adenine dinucleotide - reduced in the cytosol. pyruvate dehydrogenase (dihydrolipoamide dehydrogenase) (EC 1.8.1.4), encoded by Bifidobacterium_animalis_subsp_animalis_YL2__.RAST.CDS.1618 or Bifidobacterium_animalis_subsp_animalis_YL2__.RAST.CDS.660.
- ATP + D-Tagatose 6-phosphate → ADP + proton + D-Tagatose 1,6-biphosphate in the cytosol. Phosphofructokinase (EC 2.7.1.11), no gene assigned.
- D-Glycerate 2-phosphate ⇌ 3-Phospho-D-glycerate in the cytosol. Phosphoglycerate Mutase (EC 5.4.2.1, 5.4.2.11, 5.4.2.12), encoded by Bifidobacterium_animalis_subsp_animalis_YL2__.RAST.CDS.153 or Bifidobacterium_animalis_subsp_animalis_YL2__.RAST.CDS.1576.